A KEGG organism pathway
Organism: Shewanella psychropiezotolerans (Prokaryotes > Bacteria > other Gammaproteobacteria > Shewanella)
Genes are placed on KEGG's reference pathway by orthology. The organism may not use every step.
Only part of this genome's gene assignments is listed here.

## Reactions
UDP-N-acetyl-alpha-D-glucosamine => UDP-N-acetyl-3-(1-carboxyvinyl)-D-glucosamine. Phosphoenolpyruvate + UDP-N-acetyl-alpha-D-glucosamine <=> UDP-N-acetyl-3-(1-carboxyvinyl)-D-glucosamine + Orthophosphate (R00660, EC 2.5.1.7). Catalysed by UDP-N-acetylglucosamine 1-carboxyvinyltransferase: murA (FM037_02790).
UDP-N-acetylmuramate => UDP-N-acetylmuramoyl-L-alanine. ATP + UDP-N-acetylmuramate + L-Alanine <=> ADP + Orthophosphate + UDP-N-acetylmuramoyl-L-alanine (R03193, EC 6.3.2.8). Catalysed by UDP-N-acetylmuramate--alanine ligase: murC (FM037_26150).
UDP-N-acetylmuramoyl-L-alanine => UDP-N-acetylmuramoyl-L-alanyl-D-glutamate. ATP + UDP-N-acetylmuramoyl-L-alanine + D-Glutamate <=> ADP + Orthophosphate + UDP-N-acetylmuramoyl-L-alanyl-D-glutamate (R02783, EC 6.3.2.9). Catalysed by UDP-N-acetylmuramoylalanine--D-glutamate ligase: FM037_26165.
UDP-N-acetylmuramoyl-L-alanyl-gamma-D-glutamyl-L-lysine + D-Alanyl-D-alanine => UDPMurNAc(oyl-L-Ala-D-gamma-Glu-L-Lys-D-Ala-D-Ala). ATP + UDP-N-acetylmuramoyl-L-alanyl-gamma-D-glutamyl-L-lysine + D-Alanyl-D-alanine <=> ADP + Orthophosphate + UDPMurNAc(oyl-L-Ala-D-gamma-Glu-L-Lys-D-Ala-D-Ala) (R04573, EC 6.3.2.10). Catalysed by UDP-N-acetylmuramoyl-tripeptide--D-alanyl-D-alanine ligase: murF (FM037_26175).
MurAc(oyl-L-Ala-D-gamma-Glu-L-Lys-D-Ala-D-Ala)-diphospho-undecaprenol => Undecaprenyl-diphospho-N-acetylmuramoyl-(N-acetylglucosamine)-L-alanyl-gamma-D-glutamyl-L-lysyl-D-alanyl-D-alanine. MurAc(oyl-L-Ala-D-gamma-Glu-L-Lys-D-Ala-D-Ala)-diphospho-undecaprenol + UDP-N-acetyl-alpha-D-glucosamine <=> Undecaprenyl-diphospho-N-acetylmuramoyl-(N-acetylglucosamine)-L-alanyl-gamma-D-glutamyl-L-lysyl-D-alanyl-D-alanine + UDP (R05662, EC 2.4.1.227). Catalysed by UDP-N-acetylglucosamine--N-acetylmuramyl-(pentapeptide) pyrophosphoryl-undecaprenol N-acetylglucosamine transferase: murG (FM037_26155).
UDP-N-acetylmuramoyl-L-alanyl-D-glutamate => UDP-N-acetylmuramoyl-L-alanyl-gamma-D-glutamyl-meso-2,6-diaminopimelate. ATP + UDP-N-acetylmuramoyl-L-alanyl-D-glutamate + meso-2,6-Diaminoheptanedioate <=> ADP + Orthophosphate + UDP-N-acetylmuramoyl-L-alanyl-gamma-D-glutamyl-meso-2,6-diaminopimelate (R02788, EC 6.3.2.13). Catalysed by UDP-N-acetylmuramoyl-L-alanyl-D-glutamate--2,6-diaminopimelate ligase: murE (FM037_26180).
UDP-N-acetylmuramoyl-L-alanyl-gamma-D-glutamyl-meso-2,6-diaminopimelate + D-Alanyl-D-alanine => UDP-N-acetylmuramoyl-L-alanyl-D-glutamyl-6-carboxy-L-lysyl-D-alanyl-D-alanine. ATP + UDP-N-acetylmuramoyl-L-alanyl-gamma-D-glutamyl-meso-2,6-diaminopimelate + D-Alanyl-D-alanine <=> ADP + Orthophosphate + UDP-N-acetylmuramoyl-L-alanyl-D-glutamyl-6-carboxy-L-lysyl-D-alanyl-D-alanine (R04617, EC 6.3.2.10). Catalysed by UDP-N-acetylmuramoyl-tripeptide--D-alanyl-D-alanine ligase: murF.
Undecaprenyl-diphospho-N-acetylmuramoyl-L-alanyl-D-glutamyl-meso-2,6-diaminopimeloyl-D-alanyl-D-alanine => Undecaprenyl-diphospho-N-acetylmuramoyl-(N-acetylglucosamine)-L-alanyl-D-glutamyl-meso-2,6-diaminopimeloyl-D-alanyl-D-alanine. Undecaprenyl-diphospho-N-acetylmuramoyl-L-alanyl-D-glutamyl-meso-2,6-diaminopimeloyl-D-alanyl-D-alanine + UDP-N-acetyl-alpha-D-glucosamine <=> Undecaprenyl-diphospho-N-acetylmuramoyl-(N-acetylglucosamine)-L-alanyl-D-glutamyl-meso-2,6-diaminopimeloyl-D-alanyl-D-alanine + UDP (R05032, EC 2.4.1.227). Catalysed by UDP-N-acetylglucosamine--N-acetylmuramyl-(pentapeptide) pyrophosphoryl-undecaprenol N-acetylglucosamine transferase: murG.
D-Alanine <=> D-Alanyl-D-alanine. ATP + 2 D-Alanine <=> ADP + Orthophosphate + D-Alanyl-D-alanine (R01150, EC 6.3.2.4). Catalysed by D-alanine-D-alanine ligase: FM037_15830.
trans,trans-Farnesyl diphosphate => di-trans,poly-cis-Undecaprenyl diphosphate. trans,trans-Farnesyl diphosphate + 8 Isopentenyl diphosphate <=> di-trans,poly-cis-Undecaprenyl diphosphate + 8 Diphosphate (R06447, EC 2.5.1.31). Catalysed by undecaprenyl diphosphate synthase: uppS (FM037_20160).
di-trans,poly-cis-Undecaprenyl diphosphate => di-trans,poly-cis-Undecaprenyl phosphate. di-trans,poly-cis-Undecaprenyl diphosphate + H2O <=> di-trans,poly-cis-Undecaprenyl phosphate + Orthophosphate (R05627, EC 3.6.1.27). Catalysed by undecaprenyl-diphosphatase: FM037_22190; undecaprenyl-diphosphatase: FM037_24805.

## Other genes on the map
FM037_26185: peptidoglycan glycosyltransferase FtsI [K03587; EC 3.4.16.4]
ftsW (FM037_26160): cell division protein FtsW [K03588; EC 2.4.99.28]
mrcB (FM037_23680): penicillin-binding protein 1B [K05365; EC 2.4.99.28, 3.4.16.4]
FM037_01550: PBP1A family penicillin-binding protein [K05366; EC 2.4.99.28, 3.4.16.4]
mrdA (FM037_06240): penicillin-binding protein 2 [K05515; EC 3.4.16.4]
rodA (FM037_06235): rod shape-determining protein RodA [K05837; EC 2.4.99.28]
FM037_06220: D-alanyl-D-alanine carboxypeptidase [K07258; EC 3.4.16.4]
dacB (FM037_13780): D-alanyl-D-alanine carboxypeptidase\/D-alanyl-D-alanine-endopeptidase [K07259; EC 3.4.16.4, 3.4.21.-]

Name of this pathway: Peptidoglycan biosynthesis - Shewanella psychropiezotolerans
KEGG pathway spsh00550
Class: Metabolism > Glycan biosynthesis and metabolism

Peptidoglycan is a macromolecule made of long aminosugar strands cross-linked by short peptides. It forms the cell wall in bacteria surrounding the cytoplasmic membrane. The glycan strands are typically comprised of repeating N-acetylglucosamine (GlcNAc) and N-acetylmuramic acid (MurNAc) disaccharides. Each MurNAc is linked to a peptide of three to five amino acid residues. Disaccharide subunits are first assembled on the cytoplasmic side of the bacterial membrane on a polyisoprenoid anchor (lipid I and II). Polymerization of disaccharide subunits by transglycosylases and cross-linking of glycan strands by transpeptidases occur on the other side of the membrane. Bacterial cell wall biosynthesis inhibitors form a major class of antibiotics.
